Organism: Paenibacillus catalpae. Proteins placed by automatic annotation (unreviewed entries).

Member: cytochrome-c oxidase (EC 7.1.1.9). Genes: SAMN05216378_2008 (A0A1I1X4N8)
  4 Fe(II)-[cytochrome c] + O2 + 8 H(+)(in) = 4 Fe(III)-[cytochrome c] + 2 H2O + 4 H(+)(out) [RHEA:11436]

Pathway: oxidative phosphorylation (energy metabolism) in Paenibacillus catalpae.
